# Lysine biosynthesis - Frankia alni
KEGG pathway fal00300
Organism: Frankia alni (Prokaryotes > Bacteria > Actinomycetota > Frankia)
The steps and any description are KEGG's general ones. This genome's genes are matched to them by orthology.
Class: Metabolism > Amino acid metabolism

[Lysine biosynthesis, succinyl-DAP pathway, aspartate => lysine (module M00016, complete in this genome)]
1. L-Aspartate => 4-Phospho-L-aspartate. ATP + L-Aspartate <=> ADP + 4-Phospho-L-aspartate (R00480, EC 2.7.2.4). Catalysed by aspartate kinase: ask (FRAAL0605), FRAAL2411.
2. 4-Phospho-L-aspartate => L-Aspartate 4-semialdehyde. L-Aspartate 4-semialdehyde + Orthophosphate + NADP+ <=> 4-Phospho-L-aspartate + NADPH + H+ (R02291, EC 1.2.1.11). Catalysed by aspartate-semialdehyde dehydrogenase: asd (FRAAL0604), asd-like (FRAAL2412).
3. L-Aspartate 4-semialdehyde => (2S,4S)-4-Hydroxy-2,3,4,5-tetrahydrodipicolinate. L-Aspartate 4-semialdehyde + Pyruvate <=> (2S,4S)-4-Hydroxy-2,3,4,5-tetrahydrodipicolinate + H2O (R10147, EC 4.3.3.7). Catalysed by 4-hydroxy-tetrahydrodipicolinate synthase: dapA (FRAAL5738).
4. (2S,4S)-4-Hydroxy-2,3,4,5-tetrahydrodipicolinate => 2,3,4,5-Tetrahydrodipicolinate. 2,3,4,5-Tetrahydrodipicolinate + NAD+ + H2O <=> (2S,4S)-4-Hydroxy-2,3,4,5-tetrahydrodipicolinate + NADH + H+ (R04198, EC 1.17.1.8). Catalysed by 4-hydroxy-tetrahydrodipicolinate reductase: dapB (FRAAL5751). Alternatively: 2,3,4,5-Tetrahydrodipicolinate + NADP+ + H2O <=> (2S,4S)-4-Hydroxy-2,3,4,5-tetrahydrodipicolinate + NADPH + H+ (R04199, EC 1.17.1.8). Catalysed by 4-hydroxy-tetrahydrodipicolinate reductase: dapB.
5. 2,3,4,5-Tetrahydrodipicolinate => N-Succinyl-2-L-amino-6-oxoheptanedioate. Succinyl-CoA + 2,3,4,5-Tetrahydrodipicolinate + H2O <=> CoA + N-Succinyl-2-L-amino-6-oxoheptanedioate (R04365, EC 2.3.1.117). Catalysed by 2,3,4,5-tetrahydropyridine-2,6-dicarboxylate N-succinyltransferase: dapD (FRAAL6124).
6. N-Succinyl-2-L-amino-6-oxoheptanedioate <=> N-Succinyl-LL-2,6-diaminoheptanedioate. N-Succinyl-LL-2,6-diaminoheptanedioate + 2-Oxoglutarate <=> N-Succinyl-2-L-amino-6-oxoheptanedioate + L-Glutamate (R04475, EC 2.6.1.17). Catalysed by acetylornithine/N-succinyldiaminopimelate aminotransferase: argD (FRAAL5205).
7. N-Succinyl-LL-2,6-diaminoheptanedioate => LL-2,6-Diaminoheptanedioate. N-Succinyl-LL-2,6-diaminoheptanedioate + H2O <=> Succinate + LL-2,6-Diaminoheptanedioate (R02734, EC 3.5.1.18). Catalysed by succinyl-diaminopimelate desuccinylase: dapE-like (FRAAL4657), dapE (FRAAL6123).
8. LL-2,6-Diaminoheptanedioate <=> meso-2,6-Diaminoheptanedioate (R02735, EC 5.1.1.7). Catalysed by diaminopimelate epimerase: dapF (FRAAL5707).
9. meso-2,6-Diaminoheptanedioate => L-Lysine. meso-2,6-Diaminoheptanedioate <=> L-Lysine + CO2 (R00451, EC 4.1.1.20). Catalysed by diaminopimelate decarboxylase: lysA (FRAAL5952).

[Further reactions]
- 2-Oxoadipate <=> L-2-Aminoadipate. L-2-Aminoadipate + 2-Oxoglutarate <=> 2-Oxoadipate + L-Glutamate (R01939, EC 2.6.1.39). Catalysed by 2-aminoadipate transaminase: FRAAL3075, FRAAL4323.
- meso-2,6-Diaminoheptanedioate => UDP-N-acetylmuramoyl-L-alanyl-gamma-D-glutamyl-meso-2,6-diaminopimelate. ATP + UDP-N-acetylmuramoyl-L-alanyl-D-glutamate + meso-2,6-Diaminoheptanedioate <=> ADP + Orthophosphate + UDP-N-acetylmuramoyl-L-alanyl-gamma-D-glutamyl-meso-2,6-diaminopimelate (R02788, EC 6.3.2.13). Catalysed by UDP-N-acetylmuramoyl-L-alanyl-D-glutamate--2,6-diaminopimelate ligase: murE (FRAAL2191).
- UDP-N-acetylmuramoyl-L-alanyl-gamma-D-glutamyl-meso-2,6-diaminopimelate => UDP-N-acetylmuramoyl-L-alanyl-D-glutamyl-6-carboxy-L-lysyl-D-alanyl-D-alanine. ATP + UDP-N-acetylmuramoyl-L-alanyl-gamma-D-glutamyl-meso-2,6-diaminopimelate + D-Alanyl-D-alanine <=> ADP + Orthophosphate + UDP-N-acetylmuramoyl-L-alanyl-D-glutamyl-6-carboxy-L-lysyl-D-alanyl-D-alanine (R04617, EC 6.3.2.10). Catalysed by UDP-N-acetylmuramoyl-tripeptide--D-alanyl-D-alanine ligase: murF (FRAAL2192).
- L-Homoserine <=> L-Aspartate 4-semialdehyde. L-Homoserine + NAD+ <=> L-Aspartate 4-semialdehyde + NADH + H+ (R01773, EC 1.1.1.3). Catalysed by homoserine dehydrogenase: hom (FRAAL5951).
- L-Homoserine <=> L-Aspartate 4-semialdehyde. L-Homoserine + NADP+ <=> L-Aspartate 4-semialdehyde + NADPH + H+ (R01775, EC 1.1.1.3). Catalysed by homoserine dehydrogenase: hom.

[Modules complete in this genome]
- Lysine biosynthesis, succinyl-DAP pathway, aspartate => lysine (M00016)
